Organism: Trochodendron aralioides
Source: MapMan bin assignment (PLAZA 5.0)

Genes assigned to this bin (2):
- TAR365G0341
- TAR633G1686

MapMan bin: Protein homeostasis > autophagy > phagophore expansion > ATG8-phosphatidylethanolamine conjugation system > ATG8-maturation peptidase (ATG4)
Identifier: 19.3.3.4.2
Parent bin: Protein homeostasis > autophagy > phagophore expansion > ATG8-phosphatidylethanolamine conjugation system
